A KEGG organism pathway
Organism: Littorina saxatilis (Eukaryotes > Animals > other Protostomes > Mollusks)
Derived from the reference map by orthology, which does not show that the pathway is active here.
Only part of this genome's gene assignments is listed here.

## Genes
* 138951937: heat shock protein 68-like [K03283]
* 138951941: heat shock protein 70 B2-like [K03283]
* 138968390: heat shock protein 68-like [K03283]
* 138975876: heat shock 70 kDa protein cognate 4-like [K03283]
* 138966095: peptidyl-prolyl isomerase E (cyclophilin E) [K09564; EC 5.2.1.8]
* 138978320: peptidyl-prolyl isomerase H (cyclophilin H) [K09567; EC 5.2.1.8]
* 138976588: pre-mRNA-processing factor 19 [K10599; EC 2.3.2.27]
* 138967223: small nuclear ribonucleoprotein B and B' [K11086]
* 138962683: small nuclear ribonucleoprotein D1 [K11087]
* 138975612: small nuclear ribonucleoprotein D3 [K11088]
* 138970775: U1 small nuclear ribonucleoprotein A [K11091]
* 138966669: U2 small nuclear ribonucleoprotein A' [K11092]
* 138971475: U1 small nuclear ribonucleoprotein 70kDa [K11093]
* 138971672: U1 small nuclear ribonucleoprotein C [K11095]
* 138953658: small nuclear ribonucleoprotein D2 [K11096]
* 138962821: small nuclear ribonucleoprotein E [K11097]
* 138964991: small nuclear ribonucleoprotein F [K11098]
* 138953156: U4/U6.U5 tri-snRNP-associated protein 1 [K11984]
* 138948605: U6 snRNA-associated Sm-like protein LSm2 [K12621]
* 138964060: U6 snRNA-associated Sm-like protein LSm3 [K12622]
* 138966641: U6 snRNA-associated Sm-like protein LSm4 [K12623]
* 138959223: U6 snRNA-associated Sm-like protein LSm5 [K12624]
* 138982483: U6 snRNA-associated Sm-like protein LSm6 [K12625]
* 138950086: U6 snRNA-associated Sm-like protein LSm7 [K12626]
* 138964994: U6 snRNA-associated Sm-like protein LSm8 [K12627]
* 138948637: U4/U6 small nuclear ribonucleoprotein PRP4 [K12662]
* 138964264: peptidyl-prolyl cis-trans isomerase-like 1 [K12733; EC 5.2.1.8]
* 138959190: ATP-dependent RNA helicase DDX46/PRP5 [K12811; EC 5.6.2.7]
* 138948511: ATP-dependent RNA helicase UAP56/SUB2 [K12812; EC 5.6.2.7]
* 138949397: pre-mRNA-splicing factor ATP-dependent RNA helicase DHX16 [K12813; EC 5.6.2.6]
* 138960681: pre-mRNA-splicing factor ATP-dependent RNA helicase DHX38/PRP16 [K12815; EC 5.6.2.6]
* 138962483: pre-mRNA-processing factor 17 [K12816]
* 138965175: pre-mRNA-splicing factor 18 [K12817]
* 138981759: pre-mRNA-processing factor SLU7 [K12819]
* 138982183: pre-mRNA-splicing factor ATP-dependent RNA helicase DHX15/PRP43 [K12820; EC 5.6.2.6]
* 138981624: pre-mRNA-processing factor 40 [K12821]
* 138953073: RNA-binding protein 25 [K12822]
* 138960085: probable ATP-dependent RNA helicase DDX5 [K12823; EC 5.6.2.7]
* 138982220: transcription elongation regulator 1 [K12824]
* 138945549: splicing factor 3A subunit 1 [K12825]
* 138970206: splicing factor 3A subunit 2 [K12826]
* 138961602: splicing factor 3A subunit 3 [K12827]
* 138981840: splicing factor 3B subunit 1 [K12828]
* 138963237: splicing factor 3B subunit 3 [K12830]
* 138978753: splicing factor 3B subunit 4 [K12831]
* 138966884: splicing factor 3B subunit 5 [K12832]
* 138979909: pre-mRNA branch site protein p14 [K12833]
* 138958608: PHD finger-like domain-containing protein 5A [K12834]
* 138981057: ATP-dependent RNA helicase DDX42 [K12835; EC 5.6.2.7]
* 138972701: splicing factor U2AF 35 kDa subunit [K12836]
* 138960206: splicing factor U2AF 65 kDa subunit [K12837]
* 138982616: poly(U)-binding-splicing factor PUF60 [K12838]
* 138947362: survival of motor neuron-related-splicing factor 30 [K12839]
* 138964222: splicing factor 45 [K12840]
* 138967626: calcium homeostasis endoplasmic reticulum protein [K12841]
* 138983787: U2-associated protein SR140 [K12842]
* 138951486: U4/U6 small nuclear ribonucleoprotein PRP3 [K12843]
* 138958478: U4/U6 small nuclear ribonucleoprotein PRP31 [K12844]
* 138959741: U4/U6 small nuclear ribonucleoprotein SNU13 [K12845]
* 138981229: U4/U6.U5 tri-snRNP-associated protein 3 [K12846]
* 138958021: U4/U6.U5 tri-snRNP-associated protein 2 [K12847]
* 138968537: U4/U6.U5 tri-snRNP component SNU23 [K12848]
* 138966786: pre-mRNA-splicing factor 38A [K12849]
* 138949036: pre-mRNA-splicing factor 38B [K12850]
* 138982766: 116 kDa U5 small nuclear ribonucleoprotein component [K12852]
* 138982170: pre-mRNA-splicing helicase BRR2 [K12854; EC 5.6.2.6]
* 138980587: pre-mRNA-processing factor 6 [K12855]
* 138975601: pre-mRNA-processing factor 8 [K12856]
* 138980267: Prp8 binding protein [K12857]
* 138981895: ATP-dependent RNA helicase DDX23/PRP28 [K12858; EC 5.6.2.7]
* 138971597: U5 snRNP protein, DIM1 family [K12859]
* 138962619: pre-mRNA-splicing factor CDC5/CEF1 [K12860]
* 138975768: pre-mRNA-splicing factor SPF27 [K12861]
* 138969066: pleiotropic regulator 1 [K12862]
* 138983837: protein CWC15 [K12863]
* 138961209: beta-catenin-like protein 1 [K12864]
* 138965408: polyglutamine-binding protein 1 [K12865]
* 138958872: WW domain-binding protein 11 [K12866]
* 138949177: pre-mRNA-splicing factor SYF1 [K12867]
* 138961503: pre-mRNA-splicing factor SYF2 [K12868]
* 138953635: crooked neck [K12869]
* 138964836: pre-mRNA-splicing factor ISY1 [K12870]
* 138947641: coiled-coil domain-containing protein 12 [K12871]
* 138959214: pre-mRNA-splicing factor RBM22-like [K12872]
* 138959201: bud site selection protein 31 [K12873]
* 138966642: intron-binding protein aquarius [K12874]
* 138948709: RNA-binding protein 8A [K12876]
* 138966277: protein mago nashi [K12877]
* 138967073: THO complex subunit 1 [K12878]
* 138969244: THO complex subunit 2 [K12879]
* 138959246: THO complex subunit 4 [K12881]
* 138981054: nuclear cap-binding protein subunit 1 [K12882]
* 138983634: nuclear cap-binding protein subunit 2 [K12883]
* 138983828: heterogeneous nuclear ribonucleoprotein G [K12885]
* 138973669: heterogeneous nuclear ribonucleoprotein K [K12886]
* 138983344: heterogeneous nuclear ribonucleoprotein M [K12887]
* 138976031: serine/arginine-rich splicing factor 1 [K12890]
* 138959955: serine/arginine-rich splicing factor 2/8 [K12891]
* 138952585: serine/arginine-rich splicing factor 4/5/6 [K12893]
* 138970992: serine/arginine-rich splicing factor 7-like isoform X1 [K12896]
* 138981664: transformer-2 protein homolog beta-like isoform X1 [K12897]
* 138981665: transformer-2 protein homolog beta-like isoform X1 [K12897]
* 138952925: ATP-dependent RNA helicase [K13025; EC 5.6.2.7]
* 138958280: splicing factor 1 [K13095]
* 138975873: RNA-binding protein FUS [K13098]
* 138967111: G patch domain and KOW motifs-containing protein [K13101]
* 138973132: pre-mRNA-splicing factor CWC26 [K13106]
* 138983515: RNA-binding motif protein, X-linked 2 [K13107]
* 138962104: smad nuclear-interacting protein 1 [K13108]
* 138976862: THO complex subunit 5 [K13174]
* 138957575: THO complex subunit 6 [K13175]
* 138964309: THO complex subunit 7 [K13176]
* 138954682: U2 spliceosomal RNA [K14277]
* 138977619: U2 spliceosomal RNA [K14277]
* 138977635: U2 spliceosomal RNA [K14277]
* 138983398: U2 spliceosomal RNA [K14277]
* 138960526: U5 spliceosomal RNA [K14279]
* 138972086: U5 spliceosomal RNA [K14279]
* 138977677: U5 spliceosomal RNA [K14279]
* 138977682: U5 spliceosomal RNA [K14279]
* 138977683: U5 spliceosomal RNA [K14279]
* 138977686: U5 spliceosomal RNA [K14279]
* 138977693: U5 spliceosomal RNA [K14279]
* 138959082: pre-mRNA-splicing factor CWC25 [K28450]
* 138961864: splicing factor YJU2 [K28527]

This pathway is Spliceosome - Littorina saxatilis.
KEGG pathway lsax03040
Class: Genetic Information Processing > Transcription
